Biotin biosynthesis in Halogeometricum borinquense DSM 11551

Genome GCF_000172995.2 (Euryarchaeota); 6 of 8 orthologous groups present.

- UbiE, Ubiquinone/menaquinone biosynthesis C-methylase UbiE/MenG (COG2226): HBOR_RS00965 (WP_006055594.1, 226 aa), HBOR_RS01585 (WP_006057125.1, 225 aa), HBOR_RS01765 (WP_006057162.1, 203 aa), HBOR_RS02120 (WP_006055390.1, 226 aa), HBOR_RS03025 (WP_006055207.1, 262 aa), HBOR_RS03080 (WP_006055196.1, 194 aa), HBOR_RS06690 (WP_006054198.1, 202 aa), HBOR_RS08185 (WP_006054808.1, 185 aa), HBOR_RS09160 (WP_006057075.1, 236 aa), HBOR_RS10675 (WP_006056770.1, 250 aa), HBOR_RS11015 (WP_006056701.1, 212 aa), HBOR_RS11785 (WP_006056546.1, 238 aa), HBOR_RS12295 (WP_013440675.1, 236 aa), HBOR_RS12700 (WP_006056357.1, 267 aa), HBOR_RS13835 (WP_006053560.1, 220 aa), HBOR_RS18540 (WP_006055791.1, 612 aa)
- CypX, Cytochrome P450 (COG2124; EC 1.14.14.46): HBOR_RS00870 (WP_006055575.1, 452 aa), HBOR_RS08070 (WP_006054476.1, 432 aa), HBOR_RS15350 (WP_006055964.1, 447 aa), HBOR_RS16355 (WP_006054704.1, 448 aa)
  a C2-C8-saturated long-chain fatty acyl-[ACP] + 2 reduced [flavodoxin] + 3 O2 = 6-carboxyhexanoyl-[ACP] + a fatty aldehyde + 2 oxidized [flavodoxin] + 3 H2O + 3 H(+)
- BioF, 7-keto-8-aminopelargonate synthetase (COG0156; EC 2.3.1.47): HBOR_RS15785 (WP_006056132.1, 419 aa)
  6-carboxyhexanoyl-[ACP] + L-alanine + H(+) = (8S)-8-amino-7-oxononanoate + holo-[ACP] + CO2
- BioD, Dethiobiotin synthetase (COG0132; EC 6.3.3.3): HBOR_RS15790 (WP_006056131.1, 226 aa)
  (7R,8S)-7,8-diammoniononanoate + CO2 + ATP = (4R,5S)-dethiobiotin + ADP + phosphate + 3 H(+)
- BioB, Biotin synthase (COG0502; EC 2.8.1.6): HBOR_RS15775 (WP_006056134.1, 374 aa)
  (4R,5S)-dethiobiotin + (sulfur carrier)-SH + 2 reduced [2Fe-2S]-[ferredoxin] + 2 S-adenosyl-L-methionine = (sulfur carrier)-H + biotin + 2 5'-deoxyadenosine + 2 L-methionine + 2 oxidized [2Fe-2S]-[ferredoxin]
- BirA2, Biotin-protein ligase (COG0340; EC 6.3.4.15): HBOR_RS05395 (WP_013440529.1, 318 aa), HBOR_RS10585 (WP_006056788.1, 275 aa)
  biotin + L-lysyl-[protein] + ATP = N(6)-biotinyl-L-lysyl-[protein] + AMP + diphosphate + H(+)
Not found in this genome: BioW (COG1424), BioA (COG0161)
